Reactions with no subsystem in unclassified Megasphaera (metagenomic species pangenome msp_2066)
Subsystem of Gut microbiome atlas model msp_2066, a genome-scale metabolic model of unclassified Megasphaera (metagenomic species pangenome msp_2066). It holds 170 reactions.

- Phosphate + PPi → H2O + Triphosphate in the cytosol. Triphosphate phosphohydrolase (EC 3.6.1.25, 3.6.1.1), no gene assigned.
- ADP + H+ + Triphosphate → ATP + PPi in the cytosol. ATP:polyphosphate phosphotransferase (EC 2.7.4.1), no gene assigned.
- AMP + H+ + Triphosphate ⇌ ADP + PPi in the cytosol. adenylate kinase (Inorganic triphosphate) (EC 2.7.4.3), no gene assigned.
- H2O + Adenosine 3-5-bisphosphate → Phosphate + AMP + H+ in the cytosol. Adenosine 3',5'-bisphosphate 3'(2')-phosphohydrolase (EC 3.1.3.7), no gene assigned.
- H2O + Glycerone-phosphate → Phosphate + H+ + Glycerone in the cytosol. Glycerone phosphate phosphohydrolase (alkaline optimum) (EC 3.1.3.1), no gene assigned.
- H2O + Cystathionine ⇌ NH3 + Pyruvate + Homocysteine in the cytosol. Cystathionine L-homocysteine-lyase (deaminating) (EC 4.4.1.8), no gene assigned.
- TPP + ALCTT ⇌ Pyruvate + 2-Hydroxyethyl-ThPP in the cytosol. 2-Acetolactate pyruvate-lyase (carboxylating) (EC 2.2.1.6), no gene assigned.
- CoA + Pyruvate + Oxidizedferredoxin → CO2 + Acetyl-CoA + H+ + Reducedferredoxin in the cytosol. rxn05938 (EC 1.2.7.1), no gene assigned.
- Acetate + Acyl-CoA ⇌ Acetyl-CoA + Alkanate in the cytosol. Acyl-CoA:acetate CoA-transferase (EC 2.8.3.8), no gene assigned.
- Acetyl-CoA + Hexanoate ⇌ Acetate + Hexanoyl-CoA in the cytosol. Acetyl-CoA:hexanoate-CoA transferase (EC 2.8.3.8), no gene assigned.
- Acetyl-CoA + Histone-L-lysine → CoA + Acetylhistone in the cytosol. Acetyl-CoA:histone acetyltransferase (EC 2.3.1.48), no gene assigned.
- 54.613 H2O + 59.98 ATP + 0.001787 NAD + 4.5e-05 NADH + 0.000335 NADPH + 0.000112 NADP + 0.000168 CoA + 0.01128 NH3 + 0.000223 FAD + 0.000223 Pyridoxal phosphate + 0.000223 S-Adenosyl-L-methionine + 0.000279 Acetyl-CoA + 0.2557 L-Glutamate + 0.000223 Heme + 0.003008 Mn2+ + 0.5953 Glycine + 0.003008 Zn2+ + 0.4991 L-Alanine + 0.2091 GTP + 0.3334 L-Lysine + 0.2342 L-Aspartate + 0.000223 GSH + 0.00376 Sulfate + 0.2874 L-Arginine + 0.1298 CTP + 0.2557 L-Glutamine + 0.2097 L-Serine + 0.000223 TPP + 0.003008 Cu2+ + 0.1493 L-Methionine + 0.1401 UTP + 0.004512 Ca2+ + 0.05523 L-Tryptophan + 0.18 L-Phenylalanine + 0.134 L-Tyrosine + 3.1e-05 Malonyl-CoA + 9.8e-05 Succinyl-CoA + 0.08899 L-Cysteine + 0.000223 Tetrahydrofolate + 0.004512 Cl- + 0.4378 L-Leucine + 0.02481 dATP + 0.03327 Putrescine + 0.0921 L-Histidine + 0.000223 5-10-Methylenetetrahydrofolate + 0.2148 L-Proline + 0.2342 L-Asparagine + 0.003008 Co2+ + 0.4119 L-Valine + 0.2465 L-Threonine + 0.000223 10-Formyltetrahydrofolate + 0.000223 Chorismate + 0.000223 Riboflavin + 0.02561 dGTP + 0.007519 Mg + 0.006744 Spermidine + 0.2823 L-Isoleucine + 0.000223 5-Methyltetrahydrofolate + 0.02561 dCTP + 0.02481 TTP + 0.000223 Siroheme + 5.5e-05 Bactoprenyl diphosphate + 0.006767 Fe2+ + 0.006767 fe3 + 0.001345 two linked disacharide tripeptide murein units (uncrosslinked, middle of chain) + 0.000605 two disacharide linked murein units, tripeptide crosslinked tetrapeptide (A2pm->D-ala) (middle of chain) + 0.005381 two linked disacharide tetrapeptide murein units (uncrosslinked, middle of chain) + 0.005448 two disacharide linked murein units, tetrapeptide corsslinked tetrapeptide (A2pm->D-ala) (middle of chain) + 0.000673 three disacharide linked murein units (tetrapeptide crosslinked tetrapeptide (A2pm->D-ala) & tetrapeptide corsslinked tetrapeptide (A2pm->D-ala)) (middle of chain) → 59.81 ADP + 58.8062 Phosphate + 0.7498 PPi + 59.81 H+ + Biomass in the cytosol. Biomass_Bacteria, no gene assigned.
- CoA + 2-Oxobutyrate + Oxidizedferredoxin ⇌ CO2 + H+ + Propionyl-CoA + Reducedferredoxin in the cytosol. 2-oxobutanoate:ferredoxin 2-oxidoreductase (CoA-propionylating) (EC 1.2.7.1, 1.2.7.2), no gene assigned.
- CO2 + H+ + S-2-(Indol-3-yl)acetyl-CoA + Reducedferredoxin → CoA + Indolepyruvate + Oxidizedferredoxin in the cytosol. 3-(indol-3-yl)pyruvate:ferredoxin oxidoreductase (EC 1.2.7.8), no gene assigned.
- CoA + Pyruvate + FMN + H+ → CO2 + Acetyl-CoA + FMNH2 in the cytosol. PDH2 (EC 1.2.7.1), no gene assigned.
- 5-10-Methylenetetrahydrofolate + dUMP + FMNH2 ⇌ FMN + Tetrahydrofolate + dTMP in the cytosol. TMDSf (EC 2.1.1.45), no gene assigned.
- NAD + Tetrahydrofolate → NADH + 3 H+ + Folate in the cytosol. 5,6,7,8-Tetrahydrofolate:NAD+ oxidoreductase (EC 1.5.1.3), no gene assigned.
- NADP + Tetrahydrofolate → NADPH + 3 H+ + Folate in the cytosol. 5,6,7,8-Tetrahydrofolate:NADP+ oxidoreductase (EC 1.5.1.3), no gene assigned.
- Pyruvate + dCTP ⇌ Phosphoenolpyruvate + dCDP in the cytosol. rxn90004 (EC 2.7.1.40), no gene assigned.
- Phosphoenolpyruvate + CDP → Pyruvate + CTP in the cytosol. CTP:pyruvate O2-phosphotransferase (EC 2.7.1.40), no gene assigned.
- Pyruvate + TTP ⇌ Phosphoenolpyruvate + dTDP in the cytosol. rxn90005 (EC 2.7.1.40), no gene assigned.
- UDP + Phosphoenolpyruvate → Pyruvate + UTP in the cytosol. UTP:pyruvate O2-phosphotransferase (EC 2.7.1.40), no gene assigned.
- Phosphoenolpyruvate + IDP → Pyruvate + ITP in the cytosol. ITP:pyruvate O2-phosphotransferase (EC 2.7.1.40), no gene assigned.
- ITP + Sedoheptulose7-phosphate → IDP + Sedoheptulose 1,7-bisphosphate in the cytosol. ITP:Sedoheptulose 7-phosphate 1-phosphotransferase (EC 2.7.1.11), no gene assigned.
- CTP + flavodoxin (reduced) ⇌ H2O + dCTP + flavodoxin (oxidized) in the cytosol. ribonucleoside-triphosphate reductase (CTP) (flavodoxin), no gene assigned.
- NADPH + H+ + flavodoxin (oxidized) ⇌ NADP + flavodoxin (reduced) in the cytosol. flavodoxin reductase (NADPH) (EC 1.18.1.2), no gene assigned.
- ATP + flavodoxin (reduced) ⇌ H2O + dATP + flavodoxin (oxidized) in the cytosol. ribonucleoside-triphosphate reductase (ATP) (flavodoxin), no gene assigned.
- CTP + L-Cysteine + 4-phosphopantothenate → Phosphate + H+ + CDP + (R)-4'-Phosphopantothenoyl-L-cysteine in the cytosol. phosphopantothenate-cysteine ligase (EC 6.3.2.5), no gene assigned.
- 2-Oxobutyrate + 2-Hydroxyethyl-ThPP → TPP + 2-Aceto-2-hydroxybutanoate in the cytosol. (S)-2-Aceto-2-hydroxybutanoate pyruvate-lyase (carboxylating) (EC 2.2.1.6), no gene assigned.
- TPP + D-Xylulose5-phosphate ⇌ Glyceraldehyde3-phosphate + 2-(1,2-Dihydroxyethyl)-TPP in the cytosol. D-xylulose-5-phosphate:thiamin diphosphate (EC 2.2.1.1, 2.2.1.3), no gene assigned.
- TPP + Sedoheptulose7-phosphate ⇌ ribose-5-phosphate + 2-(1,2-Dihydroxyethyl)-TPP in the cytosol. D-Sedoheptulose-7-phosphate:thiamin diphosphate (EC 2.2.1.1), no gene assigned.
- 2 H2O + TPP → 2 Phosphate + 2 H+ + Thiamin in the cytosol. thiamin diphosphatase, extracellular (EC 3.1.3.2), no gene assigned.
- H2O + S-Ribosylhomocysteine → D-Ribose + Homocysteine in the cytosol. S-(5-deoxy-D-ribos-5-yl)-L-homocysteine homocysteine-lyase (EC 4.4.1.21), no gene assigned.
- H2O + Brachiose → 2 D-Glucose in the cytosol. Isomaltose 6-alpha-D-glucanohydrolase (EC 3.2.1.10), no gene assigned.
- Maltose + Maltohexaose ⇌ D-Glucose + Maltoheptaose in the cytosol. Amylomaltase (maltohexaose) (EC 2.4.1.25), no gene assigned.
- Phosphate + H+ + Nebularine ⇌ Purine + Ribose 1-phosphate in the cytosol. Purine nucleoside:orthophosphate ribosyltransferase (EC 2.4.2.1), no gene assigned.
- dTDPglucose ⇌ dTDP-galactose in the cytosol. dTDPglucose 4-epimerase (EC 5.1.3.2), no gene assigned.
- H2O + 3'-Ribonucleotide → Phosphate + H+ + Ribonucleoside in the cytosol. 3'-Ribonucleotide phosphohydrolase (EC 3.1.3.6), no gene assigned.
- 2-Oxoglutarate + 4-Hydroxy-L-glutamate ⇌ L-Glutamate + 4-Hydroxy-2-oxoglutarate in the cytosol. 4-Hydroxy-L-glutamate:2-oxoglutarate aminotransferase (EC 2.6.1.23, 2.6.1.1), no gene assigned.
- ATP + L-Glutamate + 10-Formyltetrahydrofolate → ADP + Phosphate + H+ + 10-Formyl-THF-L-glutamate in the cytosol. 10-Formyltetrahydrofolate:L-glutamate ligase (ADP-forming) (EC 6.3.2.12, 6.3.2.17), no gene assigned.
- ATP + L-Glutamate + 10-Formyl-THF-L-glutamate → ADP + Phosphate + H+ + 10-Formyl-THF-polyglutamate in the cytosol. 10-Formyltetrahydrofolyl L-glutamate:L-glutamate gamma-ligase (EC 6.3.2.17), no gene assigned.
- H2O + 2',3'-Cyclic nucleotide → Nucleoside 3'-phosphate in the cytosol. Nucleoside-2',3'-cyclic-phosphate 3'-nucleotidohydrolase (EC 3.1.4.16), no gene assigned.
- H2O + N-Acetylmuramoyl-Ala ⇌ L-Alanine + N-Acetyl-D-muramoate in the cytosol. N-Acetylmuramoyl-Ala amidohydrolase (EC 3.5.1.28), no gene assigned.
- H2O + N-Acetylmuramoyl-Ala ⇌ L-Alanine + N-Acetylmuramate in the cytosol. N-Acetylmuramoyl-Ala amidohydrolase (EC 3.5.1.28), no gene assigned.
- H2O + ATP + Selenomethionine ⇌ Phosphate + PPi + Se-Adenosylselenomethionine in the cytosol. ATP:L-methione S-adenosyltransferase (EC 2.5.1.6), no gene assigned.
- NAD + 5beta-Cholestane-3alpha,7alpha,26-triol ⇌ NADH + H+ + 3alpha,7alpha-Dihydroxy-5beta-cholestan-26-al in the cytosol. rxn03282 (EC 1.1.1.1), no gene assigned.
- UDP-N-acetylglucosamine + N-acetylmuramoyl-L-alanyl-D-glutamyl-L-lysyl-D-alanyl-D-alanine-diphosphoundecaprenol ⇌ UDP + Undecaprenyl-diphospho-N-acetylmuramoyl-(N-acetylglucosamine)-L-alanyl-D-glutamyl-L-lysyl-D-alanyl-D-alanine in the cytosol. UDP-N-acetylglucosamine-N-acetylmuramyl-(pentapeptide)pyrophosphoryl-undecaprenol N-acetylglucosamine transferase (EC 2.4.1.227), no gene assigned.
- trans-3-Chloro-2-propene-1-ol → 2 H+ + 3-Chloroallyl aldehyde in the cytosol. rxn03548 (EC 1.1.1.1), no gene assigned.
- cis-3-Chloro-2-propene-1-ol → 2 H+ + 3-Chloroallyl aldehyde in the cytosol. rxn03549 (EC 1.1.1.1), no gene assigned.
- Isopentenyldiphosphate + all-trans-Hexaprenyl diphosphate → PPi + all-trans-Heptaprenyl diphosphate in the cytosol. trans-hexaprenyltranstransferase (EC 2.5.1.30), no gene assigned.
- NADP + (S)-3-Sulfolactate ⇌ NADPH + H+ + 3-Sulfopyruvate in the cytosol. (R)-2-Hydroxyacid:NADP+ oxidoreductase (EC 1.1.1.272), no gene assigned.
- S-Adenosyl-L-methionine + Cobalt-precorrin 2 ⇌ S-Adenosyl-homocysteine + H+ + Cobalt-precorrin 3 in the cytosol. S-adenosyl-L-methionine:cobalt-factor-II C20-methyltransferase (EC 2.1.1.151), no gene assigned.
- 2 S-Adenosyl-L-methionine + UroporphyrinogenIII ⇌ 2 S-Adenosyl-homocysteine + 4 H+ + Sirohydrochlorin in the cytosol. uroporphyrinogen methyltransferase (EC 2.1.1.107), no gene assigned.
- Fe2+ + Sirohydrochlorin ⇌ 2 H+ + Siroheme in the cytosol. sirohydrochlorin ferrochelatase, no gene assigned.
- Isopentenyldiphosphate + all trans Decaprenyl diphosphate → PPi + Bactoprenyl diphosphate in the cytosol. di-trans,poly-cis-decaprenyl-diphosphate:isopentenyl-diphosphate (EC 2.5.1.31), no gene assigned.
- Undecaprenyl-diphospho-N-acetylmuramoyl--N-acetylglucosamine-L-ala-D-glu-meso-2-6-diaminopimeloyl-D-ala-D-ala + two linked disacharide pentapeptide murein units (uncrosslinked, middle of chain) ⇌ Bactoprenyl diphosphate + three linked disacharide pentapeptide murein units (uncrosslinked, middle of chain) in the cytosol. murein polymerizing transglycosylase 2 (three linked units), no gene assigned.
- three linked disacharide pentapeptide murein units (uncrosslinked, middle of chain) ⇌ 2 D-Alanine + three disacharide linked murein units (pentapeptide crosslinked tetrapeptide (A2pm->D-ala) tetrapeptide corsslinked tetrapeptide (A2pm->D-ala)) (middle of chain) in the cytosol. murein crosslinking transpeptidase 1A:(A2pm->D-ala) (periplasm), no gene assigned.
- H2O + two disacharide linked murein units, pentapeptide crosslinked tetrapeptide (A2pm->D-ala) (middle of chain) ⇌ D-Alanine + two disacharide linked murein units, tetrapeptide corsslinked tetrapeptide (A2pm->D-ala) (middle of chain) in the cytosol. murein D,D-carboxypeptidase (murein5px4p) (periplasm) (EC 3.4.16.4), no gene assigned.
- H2O + three disacharide linked murein units (pentapeptide crosslinked tetrapeptide (A2pm->D-ala) tetrapeptide corsslinked tetrapeptide (A2pm->D-ala)) (middle of chain) ⇌ D-Alanine + three disacharide linked murein units (tetrapeptide crosslinked tetrapeptide (A2pm->D-ala) & tetrapeptide corsslinked tetrapeptide (A2pm->D-ala)) (middle of chain) in the cytosol. murein D,D-carboxypeptidase (murein5px4px4p) (periplasm) (EC 3.4.16.4), no gene assigned.
- H2O + two linked disacharide pentapeptide murein units (uncrosslinked, middle of chain) ⇌ D-Alanine + two linked disacharide pentapeptide and tetrapeptide murein units (uncrosslinked, middle of chain) in the cytosol. murein D,D-carboxypeptidase (murein5p5p) (periplasm) (EC 3.4.16.4), no gene assigned.
- H2O + two linked disacharide pentapeptide and tetrapeptide murein units (uncrosslinked, middle of chain) ⇌ D-Alanine + two linked disacharide tetrapeptide murein units (uncrosslinked, middle of chain) in the cytosol. murein D,D-carboxypeptidase (murein5p4p) (periplasm) (EC 3.4.16.4), no gene assigned.
- H2O + two linked disacharide pentapeptide and tripeptide murein units (uncrosslinked, middle of chain) ⇌ D-Alanine + two linked disacharide tetrapeptide and tripeptide murein units (uncrosslinked, middle of chain) in the cytosol. murein D,D-carboxypeptidase (murein5p3p) (periplasm) (EC 3.4.16.4), no gene assigned.
- H2O + two linked disacharide tetrapeptide murein units (uncrosslinked, middle of chain) ⇌ D-Alanine + two linked disacharide tetrapeptide and tripeptide murein units (uncrosslinked, middle of chain) in the cytosol. murein L,D-carboxypeptidase (murein4p4p) (periplasm) (EC 3.4.17.13), no gene assigned.
- H2O + two linked disacharide tetrapeptide and tripeptide murein units (uncrosslinked, middle of chain) ⇌ D-Alanine + two linked disacharide tripeptide murein units (uncrosslinked, middle of chain) in the cytosol. murein L,D-carboxypeptidase (murein4p3p) (periplasm) (EC 3.4.17.13), no gene assigned.
- H2O + two disacharide linked murein units, pentapeptide crosslinked tetrapeptide (A2pm->D-ala) (middle of chain) ⇌ two linked disacharide pentapeptide and tetrapeptide murein units (uncrosslinked, middle of chain) in the cytosol. murein D,D-endopeptidase (murein5px4p) (periplasm), no gene assigned.
- H2O + 5'-Ribonucleotide → Phosphate + H+ + Ribonucleoside in the cytosol. 5'-ribonucleotide phosphohydrolase (EC 3.1.3.5), no gene assigned.
- H2S2O3 + O-Acetyl-L-serine + trdrd → Acetate + Sulfite + L-Cysteine + trdox in the cytosol. cysteine synthase (Thiosulfate) (EC 4.2.99.8, 2.5.1.47, 2.5.1.49), no gene assigned.
- Glycine + H+ + L-Cysteine + D-Xylulose5-phosphate + O-Acetyl-L-homoserine → 3 H2O + CO2 + NH3 + Pyruvate + Acetate + GABA + 4-Methyl-5--2-phosphoethyl-thiazole in the cytosol. thiazole phosphate synthesis (xylulose 5-phosphate), yeast-specific, no gene assigned.
- H2O2 + 2 Cl- + 2 RH ⇌ 2 H2O + 2 RCl in the cytosol. Chloride:hydrogen-peroxide oxidoreductase (EC 1.11.1.10), no gene assigned.
- H2O2 + Cl- + RH ⇌ 2 H2O + RCl in the cytosol. chloride:hydrogen-peroxide oxidoreductase (EC 1.11.1.10), no gene assigned.
- H2O + 3-Acylpyruvate → Pyruvate + Carboxylic acid + H+ in the cytosol. 3-Acylpyruvate acylhydrolase (EC 3.7.1.5), no gene assigned.
- NADH + H+ + Ketone → NAD + Secondary alcohol in the cytosol. Secondary_alcohol:NAD+ oxidoreductase (EC 1.1.1.1), no gene assigned.
- H2O + Phosphate monoester → Phosphate + Alcohol + H+ in the cytosol. Orthophosphoric-monoester phosphohydrolase (alkaline optimum) (EC 3.1.3.1, 3.1.3.2), no gene assigned.
- O2 + (S)-2-Hydroxyacid → H2O2 + 2-Oxo acid in the cytosol. (S)-2-Hydroxy-acid:oxygen 2-oxidoreductase (EC 1.1.3.15), no gene assigned.
- H2O + Triglyceride → Carboxylic acid + H+ + 1,2-Diacyl-sn-glycerol in the cytosol. triacylglycerol acylhydrolase (EC 3.1.1.3, 3.1.1.34, 3.1.1.79), no gene assigned.
- H2O + 1,2-Diacyl-sn-glycerol → Carboxylic acid + H+ + 2-Glyceride in the cytosol. 1,2-Diacyl-sn-glycerol acylhydrolase (EC 3.1.1.3), no gene assigned.
- NADH + H+ + Q → NAD + QH2 in the cytosol. NADH:ubiquinone oxidoreductase (EC 1.6.5.3), no gene assigned.
- S-Adenosyl-L-methionine + DNA adenine → S-Adenosyl-homocysteine + H+ + DNA 6-methylaminopurine in the cytosol. rxn06285 (EC 2.1.1.72), no gene assigned.
- S-Adenosyl-L-methionine + Phospholipid olefinic fatty acid → S-Adenosyl-homocysteine + H+ + Phospholipid cyclopropane fatty acid in the cytosol. S-Adenosyl-L-methionine:unsaturated-phospholipid methyltransferase (EC 2.1.1.79), no gene assigned.
- H2O2 + Donor ⇌ 2 H2O + Oxidized donor in the cytosol. donor:hydrogen-peroxide oxidoreductase (EC 1.11.1.7, 1.11.1.16), no gene assigned.
- 5-10-Methylenetetrahydrofolate + FADH2 + tRNA UpsiC → FAD + Tetrahydrofolate + tRNA TpsiC in the cytosol. 5,10-Methylenetetrahydrofolate:tRNA-UpsiC (EC 2.1.1.74), no gene assigned.
- H2O + Monoamide of a dicarboxylic acid → NH3 + Dicarboxylate in the cytosol. Monoamide of a dicarboxylic acid amidohydrolase (EC 3.5.1.3), no gene assigned.
- H2O + S-(2-Hydroxyacyl)glutathione → GSH + 2-Hydroxy carboxylate in the cytosol. S-(2-Hydroxyacyl)glutathione hydrolase (EC 3.1.2.6), no gene assigned.
- H2O + N-Substituted aminoacyl-tRNA → H+ + tRNA + N-Substituted amino acid in the cytosol. Aminoacyl-tRNA aminoacylhydrolase (EC 3.1.1.29), no gene assigned.
- trdrd + Ribonucleoside diphosphate → H2O + 2'-Deoxyribonucleoside diphosphate + trdox in the cytosol. 2'-Deoxyribonucleoside diphosphate:oxidized-thioredoxin (EC 1.17.4.1), no gene assigned.
- ATP + H+ + BIOT + Apo-[acetyl-CoA carboxylase] → PPi + AMP + Holo-[acetyl-CoA carboxylase] in the cytosol. Biotin:apo-[acetyl-CoA:carbondioxide ligase (ADP-forming)] ligase (EC 6.3.4.15), no gene assigned.
- S-Adenosyl-L-methionine + Dihydroflavodoxin + [Formate C-acetyltransferase]-glycine ⇌ L-Methionine + 5'-Deoxyadenosine + Flavodoxin semiquinone + [Formate C-acetyltransferase]-glycin-2-yl radical in the cytosol. Formate acetyltransferase-glycine (EC 1.97.1.4), no gene assigned.
- cis-3-Chloro-2-propene-1-ol → 2 H+ + cis-3-Chloroallyl aldehyde in the cytosol. rxn06889 (EC 1.1.1.1), no gene assigned.
- H2O + Formyl-L-methionyl peptide ⇌ Formate + H+ + Methionyl peptide in the cytosol. Formyl-L-methionyl peptide amidohydrolase (EC 3.5.1.88), no gene assigned.
- 2 H+ + O2- + Reduced rubredoxin ⇌ H2O2 + Oxidized rubredoxin in the cytosol. rubredoxin:superoxide oxidoreductase (EC 1.15.1.2), no gene assigned.
- H2O + Amide → NH3 + Carboxylic acid in the cytosol. rxn07056 (EC 3.5.1.1, 3.5.1.2, 3.5.1.3, 3.5.1.4, 3.5.1.5, 3.5.1.6, 3.5.1.12, 3.5.1.19, 3.5.1.20, 3.5.1.29, 3.5.1.30, 3.5.1.35, 3.5.1.38, 3.5.1.42, 3.5.1.43, 3.5.1.44), no gene assigned.
- NADPH + H+ + 3-oxo-cis-dodec-5-enoyl-[acyl-carrier protein] → NADP + (R)-3-hydroxy-cis-dodec-5-enoyl-[acyl-carrier protein] in the cytosol. 3-oxoacyl-[acyl-carrier-protein] reductase (n-C12:1) (EC 1.1.1.100), no gene assigned.
- NADPH + H+ + 3-oxo-cis-myristol-7-eoyl-[acyl-carrier protein] → NADP + (R)-3-hydroxy-cis-myristol-7-eoyl-[acyl-carrier protein] in the cytosol. 3-oxoacyl-[acyl-carrier-protein] reductase (n-C14:1) (EC 1.1.1.100), no gene assigned.
- NADPH + H+ + 3-oxo-cis-palm-9-eoyl-[acyl-carrier protein] → NADP + (R)-3-hydroxy-cis-palm-9-eoyl-[acyl-carrier protein] in the cytosol. 3-oxoacyl-[acyl-carrier-protein] reductase (n-C16:1) (EC 1.1.1.100), no gene assigned.
- NADPH + H+ + 3-Oxooctadecanoyl-[acyl-carrier protein] → NADP + R-3-Hydroxyoctadecanoyl-acyl-carrierprotein- in the cytosol. 3-oxoacyl-[acyl-carrier-protein] reductase (n-C18:0) (EC 1.1.1.100), no gene assigned.
- NADPH + H+ + 3-oxo-cis-vacc-11-enoyl-[acyl-carrier protein] → NADP + (R)-3-hydroxy-cis-vacc-11-enoyl-[acyl-carrier protein] in the cytosol. 3-oxoacyl-[acyl-carrier-protein] reductase (n-C18:1) (EC 1.1.1.100), no gene assigned.
- NADPH + H+ + Acetoacetyl-ACP → NADP + (R)-3-Hydroxyacyl-[acyl-carrier protein] in the cytosol. 3-oxoacyl-[acyl-carrier-protein] reductase (n-C4:0) (EC 1.1.1.100), no gene assigned.
- H2O + NAD + AIR → NADH + 2 Formate + 4 H+ + 4-Amino-5-phosphomethyl-2-methylpyrimidine in the cytosol. 4-amino-2-methyl-5-phosphomethylpyrimidine synthetase, no gene assigned.
- 2 S-Adenosyl-L-methionine + Phosphatidylglycerol dihexadec-9-enoyl → 2 S-Adenosyl-homocysteine + 2 H+ + cyclopropane phosphatidylglycerol dihexadec-9,10-cyclo-anoyl in the cytosol. cyclopropane fatty acid synthase (Phosphatidylglycerol, n-C16:0) (EC 2.1.1.79), no gene assigned.
- 2 S-Adenosyl-L-methionine + Phosphatidylglycerol dioctadec-11-enoyl → 2 S-Adenosyl-homocysteine + 2 H+ + cyclopropane phosphatidylglycerol dioctadec-11,12-cyclo-anoyl in the cytosol. cyclopropane fatty acid synthase (Phosphatidylglycerol, n-C18:0) (EC 2.1.1.79), no gene assigned.
- ATP + 1,2-Diacyl-sn-glycerol didodecanoyl → ADP + 1,2-didodecanoyl-sn-glycerol 3-phosphate in the cytosol. diacylglycerol kinase (n-C12:0) (EC 2.7.1.107), no gene assigned.
- ATP + 1,2-Diacyl-sn-glycerol ditetradecanoyl → ADP + 1,2-ditetradecanoyl-sn-glycerol 3-phosphate in the cytosol. diacylglycerol kinase (n-C14:0) (EC 2.7.1.107), no gene assigned.
- ATP + 1,2-Diacyl-sn-glycerol ditetradec-7-enoyl → ADP + 1,2-ditetradec-7-enoyl-sn-glycerol 3-phosphate in the cytosol. diacylglycerol kinase (n-C14:1) (EC 2.7.1.107), no gene assigned.
- ATP + 1,2-Diacyl-sn-glycerol dihexadecanoyl → ADP + 1,2-dihexadecanoyl-sn-glycerol 3-phosphate in the cytosol. diacylglycerol kinase (n-C16:0) (EC 2.7.1.107), no gene assigned.
- ATP + 1,2-Diacyl-sn-glycerol dihexadec-9-enoyl → ADP + 1,2-dihexadec-9-enoyl-sn-glycerol 3-phosphate in the cytosol. diacylglycerol kinase (n-C16:1) (EC 2.7.1.107), no gene assigned.
- ATP + 1,2-Diacyl-sn-glycerol dioctadecanoyl → ADP + 1,2-dioctadecanoyl-sn-glycerol 3-phosphate in the cytosol. diacylglycerol kinase (n-C18:0) (EC 2.7.1.107), no gene assigned.
- ATP + 1,2-Diacyl-sn-glycerol dioctadec-11-enoyl → ADP + 1,2-dioctadec-11-enoyl-sn-glycerol 3-phosphate in the cytosol. diacylglycerol kinase (n-C18:1) (EC 2.7.1.107), no gene assigned.
- ATP + L-Lysine + H+ + tRNA(Lys) → PPi + AMP + L-Lysine-tRNA (Lys) in the cytosol. Lysyl-tRNA synthetase (EC 6.1.1.6), no gene assigned.
- H2O + two disacharide linked murein units, pentapeptide crosslinked tetrapeptide (A2pm->D-ala) (middle of chain) ⇌ Ala-Ala + two disacharide linked murein units, tripeptide crosslinked tetrapeptide (A2pm->D-ala) (middle of chain) in the cytosol. murein L,D-carboxypeptidase (murein5px4p) (periplasm) (EC 3.4.17.13), no gene assigned.
- H2O + two linked disacharide pentapeptide murein units (uncrosslinked, middle of chain) ⇌ Ala-Ala + two linked disacharide pentapeptide and tripeptide murein units (uncrosslinked, middle of chain) in the cytosol. murein L,D-carboxypeptidase (murein5p5p) (periplasm) (EC 3.4.17.13), no gene assigned.
- H2O + two disacharide linked murein units, pentapeptide corsslinked tripeptide (A2pm->A2pm) (middle of chain) ⇌ Ala-Ala + two disacharide linked murein units, tripeptide crosslinked tripeptide (A2pm->A2pm) (middle of chain) in the cytosol. murein L,D-carboxypeptidase (murein5px3p) (periplasm) (EC 3.4.17.13), no gene assigned.
- H2O + dIMP → Phosphate + H+ + Deoxyinosine in the cytosol. 5'-nucleotidase (dIMP) (EC 3.1.3.5), no gene assigned.
- H2O + GTP → H+ + Guanosine + Triphosphate in the cytosol. Nucleoside triphosphate tripolyhydrolase (EC 3.1.5.1), no gene assigned.
- ATP + Phosphate + H+ ⇌ ADP + PPi in the cytosol. polyphosphate kinase (EC 2.7.4.1), no gene assigned.
- L-Serine + CDP-1,2-didodecanoylglycerol → CMP + H+ + phosphatidylserine didodecanoyl in the cytosol. Phosphatidylserine syntase (n-C12:0) (EC 2.7.8.8), no gene assigned.
- 2 H+ + phosphatidylserine didodecanoyl ⇌ CO2 + phosphatidylethanolamine didodecanoyl in the cytosol. Phosphatidylserine decarboxylase (n-C12:0) (EC 4.1.1.65), no gene assigned.
- L-Serine + CDP-1,2-ditetradecanoylglycerol → CMP + H+ + phosphatidylserine ditetradecanoyl in the cytosol. Phosphatidylserine syntase (n-C14:0) (EC 2.7.8.8), no gene assigned.
- 2 H+ + phosphatidylserine ditetradecanoyl ⇌ CO2 + phosphatidylethanolamine ditetradecanoyl in the cytosol. Phosphatidylserine decarboxylase (n-C14:0) (EC 4.1.1.65), no gene assigned.
- L-Serine + CDP-1,2-ditetradec-7-enoylglycerol → CMP + H+ + phosphatidylserine ditetradec-7-enoyl in the cytosol. Phosphatidylserine syntase (n-C14:1) (EC 2.7.8.8), no gene assigned.
- 2 H+ + phosphatidylserine ditetradec-7-enoyl ⇌ CO2 + phosphatidylethanolamine ditetradec-7-enoyl in the cytosol. Phosphatidylserine decarboxylase (n-C14:1) (EC 4.1.1.65), no gene assigned.
- L-Serine + CDP-1,2-dihexadecanoylglycerol → CMP + H+ + phosphatidylserine dihexadecanoyl in the cytosol. Phosphatidylserine syntase (n-C16:0) (EC 2.7.8.8), no gene assigned.
- 2 H+ + phosphatidylserine dihexadecanoyl ⇌ CO2 + phosphatidylethanolamine dihexadecanoyl in the cytosol. Phosphatidylserine decarboxylase (n-C16:0) (EC 4.1.1.65), no gene assigned.
- L-Serine + CDP-1,2-dihexadec-9-enoylglycerol → CMP + H+ + phosphatidylserine dihexadec-9-enoyl in the cytosol. Phosphatidylserine syntase (n-C16:1) (EC 2.7.8.8), no gene assigned.
- 2 H+ + phosphatidylserine dihexadec-9-enoyl ⇌ CO2 + phosphatidylethanolamine dihexadec-9enoyl in the cytosol. Phosphatidylserine decarboxylase (n-C16:1) (EC 4.1.1.65), no gene assigned.
- 2 S-Adenosyl-L-methionine + phosphatidylethanolamine dihexadec-9enoyl → 2 S-Adenosyl-homocysteine + 3 H+ + cyclopropane phosphatidylethanolamine dihexadec-9,10-cyclo-anoyl in the cytosol. cyclopropane fatty acid synthase (Phosphatidylethanolamine, n-C16:0) (EC 2.1.1.79), no gene assigned.
- L-Serine + CDP-1,2-dioctadecanoylglycerol → CMP + H+ + phosphatidylserine dioctadecanoyl in the cytosol. Phosphatidylserine syntase (n-C18:0) (EC 2.7.8.8), no gene assigned.
- 2 H+ + phosphatidylserine dioctadecanoyl ⇌ CO2 + phosphatidylethanolamine dioctadecanoyl in the cytosol. Phosphatidylserine decarboxylase (n-C18:0) (EC 4.1.1.65), no gene assigned.
- L-Serine + CDP-1,2-dioctadec-11-enoylglycerol → CMP + H+ + phosphatidylserine dioctadec-11-enoyl in the cytosol. Phosphatidylserine syntase (n-C18:1) (EC 2.7.8.8), no gene assigned.
- 2 H+ + phosphatidylserine dioctadec-11-enoyl ⇌ CO2 + phosphatidylethanolamine dioctadec-11-enoyl in the cytosol. Phosphatidylserine decarboxylase (n-C18:1) (EC 4.1.1.65), no gene assigned.
- 2 S-Adenosyl-L-methionine + phosphatidylethanolamine dioctadec-11-enoyl → 2 S-Adenosyl-homocysteine + 3 H+ + cyclopropane phosphatidylethanolamine dioctadec-11,12-cyclo-anoyl in the cytosol. cyclopropane fatty acid synthase (Phosphatidylethanolamine, n-C18:0) (EC 2.1.1.79), no gene assigned.
- GTP + Mevalonic acid → GDP + 5-phosphomevalonate in the cytosol. mevalonate kinase (gtp) (EC 2.7.1.36), no gene assigned.
- S-Adenosyl-L-methionine + Cytosine → S-Adenosyl-homocysteine + H+ + 5-Methylcytosine in the cytosol. cytosine 5-methyltransferase (EC 2.1.1.37), no gene assigned.
- H2O + 1,4-beta-D-Xylan ⇌ Xylose in the cytosol. xylan 1,4-beta-xylosidase (EC 3.2.1.37), no gene assigned.
- NAD + TTP → NADP + dTDP in the cytosol. NAD kinase (dTTP) (EC 2.7.1.23), no gene assigned.
- 3 H2O + 2,3-diketo5-methylthio-1-phosphopentane → Phosphate + Formate + 7 H+ + 4-methylthio 2-oxobutyrate in the cytosol. 2,3-diketo-5-methylthio-1-phosphopentane degradation reaction, no gene assigned.
- L-Serine + CDP-diacylglycerol → CMP + phosphatidylserine (Ecoli) in the cytosol. Phosphatidylserine syntase (Ecoli) (EC 2.7.8.8), no gene assigned.
- H+ + phosphatidylserine (Ecoli) → CO2 + Phosphatidylethanolamine (Ecoli) in the cytosol. Phosphatidylserine decarboxylase (Ecoli) (EC 4.1.1.65), no gene assigned.
- L-Serine + CDP-1,2-diisoheptadecanoylglycerol → CMP + H+ + Diisoheptadecanoylphosphatidylserine in the cytosol. isoheptadecanoyl-CDPdiacylglycerol-serine O-phosphatidyltransferase (EC 2.7.8.8), no gene assigned.
- L-Serine + CDP-1,2-dianteisoheptadecanoylglycerol → CMP + H+ + Dianteisoheptadecanoylphosphatidylserine in the cytosol. anteisoheptadecanoyl-CDPdiacylglycerol-serine O-phosphatidyltransferase (EC 2.7.8.8), no gene assigned.
- L-Serine + CDP-1,2-diisotetradecanoylglycerol → CMP + H+ + Diisotetradecanoylphosphatidylserine in the cytosol. isotetradecanoyl-CDPdiacylglycerol-serine O-phosphatidyltransferase (EC 2.7.8.8), no gene assigned.
- L-Serine + CDP-1,2-diisopentadecanoylglycerol → CMP + H+ + Diisopentadecanoylphosphatidylserine in the cytosol. isopentadecanoyl-CDPdiacylglycerol-serine O-phosphatidyltransferase (EC 2.7.8.8), no gene assigned.
- L-Serine + CDP-1,2-dianteisopentadecanoylglycerol → CMP + H+ + Dianteisopentadecanoylphosphatidylserine in the cytosol. anteisopentadecanoyl-CDPdiacylglycerol-serine O-phosphatidyltransferase (EC 2.7.8.8), no gene assigned.
- L-Serine + CDP-1,2-diisohexadecanoylglycerol → CMP + H+ + Diisohexadecanoylphosphatidylserine in the cytosol. isohexadecanoyl-CDPdiacylglycerol-serine O-phosphatidyltransferase (EC 2.7.8.8), no gene assigned.
- CO2 + Diisoheptadecanoylphosphatidylethanolamine → 2 H+ + Diisoheptadecanoylphosphatidylserine in the cytosol. isoheptadecanoyl-phosphatidylserine decarboxylase (EC 4.1.1.65), no gene assigned.
- CO2 + Dianteisoheptadecanoylphosphatidylethanolamine → 2 H+ + Dianteisoheptadecanoylphosphatidylserine in the cytosol. anteisoheptadecanoyl-phosphatidylserine decarboxylase (EC 4.1.1.65), no gene assigned.
- CO2 + Diisotetradecanoylphosphatidylethanolamine → 2 H+ + Diisotetradecanoylphosphatidylserine in the cytosol. isotetradecanoyl-phosphatidylserine decarboxylase (EC 4.1.1.65), no gene assigned.
- CO2 + Diisopentadecanoylphosphatidylethanolamine → 2 H+ + Diisopentadecanoylphosphatidylserine in the cytosol. isopentadecanoyl-phosphatidylserine decarboxylase (EC 4.1.1.65), no gene assigned.
- CO2 + Dianteisopentadecanoylphosphatidylethanolamine → 2 H+ + Dianteisopentadecanoylphosphatidylserine in the cytosol. anteisopentadecanoyl-phosphatidylserine decarboxylase (EC 4.1.1.65), no gene assigned.
- CO2 + Diisohexadecanoylphosphatidylethanolamine → 2 H+ + Diisohexadecanoylphosphatidylserine in the cytosol. isohexadecanoyl-phosphatidylserine decarboxylase (EC 4.1.1.65), no gene assigned.
- ATP + 1,2-Diisoheptadecanoyl-sn-glycerol → ADP + 1,2-diisoheptadecanoyl-sn-glycerol 3-phosphate in the cytosol. isoheptadecanoyl-Diacylglycerol kinase (EC 2.7.1.107), no gene assigned.
- ATP + 1,2-Dianteisoheptadecanoyl-sn-glycerol → ADP + 1,2-dianteisoheptadecanoyl-sn-glycerol 3-phosphate in the cytosol. anteisoheptadecanoyl-Diacylglycerol kinase (EC 2.7.1.107), no gene assigned.
- ATP + 1,2-Diisotetradecanoyl-sn-glycerol → ADP + 1,2-diisotetradecanoyl-sn-glycerol 3-phosphate in the cytosol. isotetradecanoyl-Diacylglycerol kinase (EC 2.7.1.107), no gene assigned.
- ATP + 1,2-Diisopentadecanoyl-sn-glycerol → ADP + 1,2-diisopentadecanoyl-sn-glycerol 3-phosphate in the cytosol. isopentadecanoyl-Diacylglycerol kinase (EC 2.7.1.107), no gene assigned.
- ATP + 1,2-Dianteisopentadecanoyl-sn-glycerol → ADP + 1,2-dianteisopentadecanoyl-sn-glycerol 3-phosphate in the cytosol. anteisopentadecanoyl-Diacylglycerol kinase (EC 2.7.1.107), no gene assigned.
- ATP + 1,2-Diisohexadecanoyl-sn-glycerol → ADP + 1,2-diisohexadecanoyl-sn-glycerol 3-phosphate in the cytosol. isohexadecanoyl-Diacylglycerol kinase (EC 2.7.1.107), no gene assigned.
- Protoporphyrin + Iron(II) mycobactin T ⇌ Heme + 2 H+ + mycobactin T in the cytosol. Ferrochelatase, no gene assigned.
- Fe2+ + Protoporphyrin ⇌ Heme + 2 H+ in the cytosol. ferrochelatase, no gene assigned.
- Iron(II) mycobactin T ⇌ Fe2+ + mycobactin T in the cytosol. Mycobactin Fe transfer, no gene assigned.
- 5-Dehydroquinate → H2O + 5-Dehydroshikimate in the cytosol. 3-dehydroquinate dehydratase, no gene assigned.
- NADPH + H+ + 5-Dehydroshikimate → NADP + Shikimate in the cytosol. Shikimate:NADP+ 5-oxidoreductase (EC 1.1.1.25), no gene assigned.
- S-Adenosyl-L-methionine + tRNA guanine → S-Adenosyl-homocysteine + H+ + tRNA containing N1-methylguanine in the cytosol. S-Adenosyl-L-methionine:tRNA (guanine-N1-)-methyltransferase (EC 2.1.1.31), no gene assigned.
- H2O + Penicillin G → H+ + Benzylpenicilloic acid in the cytosol. rxn11599 (EC 3.5.2.6), no gene assigned.
- NAD + 4-(Phosphonooxy)-threonine ⇌ NADH + CO2 + 3-Amino-2-oxopropyl phosphate in the cytosol. 4-(phosphonooxy)threonine:NAD oxidoreductase (EC 1.1.1.262), no gene assigned.
- NADH + 2-Oxoglutarate + H+ → NAD + 2-Hydroxyglutarate in the cytosol. rxn11732 (EC 1.1.1.95), no gene assigned.
- H2O + Crotonyl-CoA ⇌ 3-Hydroxybutyryl-CoA in the cytosol. 3-Hydroxybutyryl-CoA-hydratase, no gene assigned.
- NAD + 3-Hydroxybutyryl-CoA ⇌ NADH + H+ + Acetoacetyl-CoA in the cytosol. 3-Hydroxybutyryl-CoA-reductase, no gene assigned.
- 2 Undecaprenyl-diphospho-N-acetylmuramoyl--N-acetylglucosamine-L-ala-D-glu-meso-2-6-diaminopimeloyl-D-ala-D-ala → 2 H+ + 2 Bactoprenyl diphosphate + two linked disacharide pentapeptide murein units (uncrosslinked, middle of chain) in the cytosol. Peptidoglycan subunit synthesis, no gene assigned.
- 2 H+ + 2 Cytochrome c2+ + Nitrate → H2O + Nitrite + 2 Cytochrome c3+ in the cytosol. Nitrite:(acceptor) oxidoreductase (EC 1.7.99.4), no gene assigned.
- S-Adenosyl-L-methionine + Protein glutamate → S-Adenosyl-homocysteine + Protein glutamate methyl ester in the cytosol. S-Adenosyl-L-methionine:protein-L-glutamate O-methyltransferase (EC 2.1.1.80), no gene assigned.
- H2O + Protein glutamate methyl ester ⇌ H+ + Methanol + Protein glutamate in the cytosol. Protein-L-glutamate-O4-methyl-ester acylhydrolase (EC 3.1.1.61), no gene assigned.